EMBL GEMs Bartonella washoensis Sb944nv: Threonine and Lysine Metabolism
Organism: Bartonella washoensis Sb944nv
13 reactions and 12 genes.
The model file names no subsystems; reactions are grouped by the subsystem or pathway that their identifiers have in BiGG, VMH, KEGG or MetaCyc, so a group may be only a fragment of its pathway.

1. Aspartate kinase (ASPK), EC 2.7.2.4
   L-Aspartate + ATP <=> 4-Phospho-L-aspartate + ADP  (cytosol)
   Genes: WP_006922978.1

2. Aspartate-semialdehyde dehydrogenase (ASAD), EC 1.2.1.11
   L-Aspartate 4-semialdehyde + NADP+ + Phosphate <=> 4-Phospho-L-aspartate + H+ + NADPH  (cytosol)
   Genes: WP_006924146.1

3. L-allo-threonine dehydrogenase (ATHRDHr), EC 1.1.1.381
   L-Allo-threonine + NADP+ <=> L-2-Amino-3-oxobutanoate + H+ + NADPH  (cytosol)

4. Homoserine dehydrogenase (NADPH) (HSDy), EC 1.1.1.3
   L-Homoserine + NADP+ <=> L-Aspartate 4-semialdehyde + H+ + NADPH  (cytosol)
   Genes: WP_006924663.1

5. Dihydrodipicolinate synthase (DHDPS)
   L-Aspartate 4-semialdehyde + Pyruvate => 2,3-Dihydrodipicolinate + H+ + 2 H2O  (cytosol)
   Genes: WP_006923101.1

6. Dihydrodipicolinate reductase (NADPH) (DHDPRy), EC 1.3.1.26
   2,3-Dihydrodipicolinate + H+ + NADPH => NADP+ + 2,3,4,5-Tetrahydrodipicolinate  (cytosol)
   Genes: WP_006924111.1

7. Tetrahydrodipicolinate succinylase (THDPS), EC 2.3.1.117
   H2O + Succinyl-CoA + 2,3,4,5-Tetrahydrodipicolinate => CoA + N-Succinyl-2-L-amino-6-oxoheptanedioate  (cytosol)
   Genes: WP_006923744.1

8. Succinyldiaminopimelate transaminase (SDPTA), EC 2.6.1.17
   2-Oxoglutarate + N-Succinyl-LL-2,6-diaminoheptanedioate <=> L-Glutamate + N-Succinyl-2-L-amino-6-oxoheptanedioate  (cytosol)
   Genes: WP_006923786.1

9. Homoserine kinase (HSK), EC 2.7.1.39
   ATP + L-Homoserine => ADP + H+ + O-Phospho-L-homoserine  (cytosol)
   Genes: WP_006923030.1

10. Threonine synthase (THRS), EC 4.2.3.1
   H2O + O-Phospho-L-homoserine => Phosphate + L-Threonine  (cytosol)
   Genes: WP_006923036.1

11. Succinyl-diaminopimelate desuccinylase (SDPDS), EC 3.5.1.18
   H2O + N-Succinyl-LL-2,6-diaminoheptanedioate => LL-2,6-Diaminoheptanedioate + Succinate  (cytosol)
   Genes: WP_006923725.1

12. Diaminopimelate epimerase (DAPE), EC 5.1.1.7
   LL-2,6-Diaminoheptanedioate <=> Meso-2,6-Diaminoheptanedioate  (cytosol)
   Genes: WP_006923644.1

13. Diaminopimelate decarboxylase (DAPDC), EC 4.1.1.20
   Meso-2,6-Diaminoheptanedioate + H+ => CO2 + L-Lysine  (cytosol)
   Genes: WP_006923603.1

Genes: WP_006924146.1, WP_006922978.1, WP_006923603.1, WP_006923644.1, WP_006924111.1, WP_006923101.1, WP_006924663.1, WP_006923030.1, WP_006923725.1, WP_006923786.1, WP_006923744.1, WP_006923036.1